LOC103332194 targets
Prunus mume, PlantRegMap

Product: transcription factor MTB1-like
Method: promoter motif matches that lie in conserved elements or pass the FunTFBS conservation filter

Targets with a functional binding site (FunTFBS) (5):
LOC103321641, LOC103327934, LOC103338540, LOC103338665, LOC103342094

Targets with a motif in a conserved element (35):
LOC103318835, LOC103319944, LOC103320184, LOC103320869, LOC103323038, LOC103323647, LOC103324314, LOC103324315, LOC103324536, LOC103325108, LOC103325574, LOC103325790, LOC103327926, LOC103328750, LOC103329017, LOC103329591, LOC103331889, LOC103333806, LOC103334127, LOC103335333, LOC103335489, LOC103337272, LOC103337592, LOC103338047, LOC103338147,
LOC103339724, LOC103339759, LOC103340028, LOC103340322, LOC103342298, LOC103342867, LOC103343475, LOC103343476, LOC107881263, LOC107881344
